# Protein homeostasis > ubiquitin-proteasome system > ubiquitin-fold protein conjugation > Cullin-based ubiquitylation complexes > CUL3-BTB E3 ubiquitin ligase complexes > BTB/POZ substrate adaptor activities

Organism: Actinidia chinensis
Source: MapMan bin assignment (PLAZA 5.0)

Protein homeostasis > ubiquitin-proteasome system > ubiquitin-fold protein conjugation > Cullin-based ubiquitylation complexes > CUL3-BTB E3 ubiquitin ligase complexes > BTB/POZ substrate adaptor activities > substate adaptor (NPH3) (2):
Actinidia00293 Actinidia04401

Protein homeostasis > ubiquitin-proteasome system > ubiquitin-fold protein conjugation > Cullin-based ubiquitylation complexes > CUL3-BTB E3 ubiquitin ligase complexes > BTB/POZ substrate adaptor activities > substrate adaptor (DOT3) (3):
Actinidia09482 Actinidia23723 Actinidia37593

Protein homeostasis > ubiquitin-proteasome system > ubiquitin-fold protein conjugation > Cullin-based ubiquitylation complexes > CUL3-BTB E3 ubiquitin ligase complexes > BTB/POZ substrate adaptor activities > substrate adaptor (SETH6) (1):
Actinidia00687

Protein homeostasis > ubiquitin-proteasome system > ubiquitin-fold protein conjugation > Cullin-based ubiquitylation complexes > CUL3-BTB E3 ubiquitin ligase complexes > BTB/POZ substrate adaptor activities > substate adaptor (LRB) (5):
- Actinidia01409
- Actinidia04221
- Actinidia10094
- Actinidia20186
- Actinidia28490

Protein homeostasis > ubiquitin-proteasome system > ubiquitin-fold protein conjugation > Cullin-based ubiquitylation complexes > CUL3-BTB E3 ubiquitin ligase complexes > BTB/POZ substrate adaptor activities > substate adaptor (FBL) (1):
Actinidia31281

Protein homeostasis > ubiquitin-proteasome system > ubiquitin-fold protein conjugation > Cullin-based ubiquitylation complexes > CUL3-BTB E3 ubiquitin ligase complexes > BTB/POZ substrate adaptor activities > substate adaptor (BT) (5):
- Actinidia11918
- Actinidia11919
- Actinidia11989
- Actinidia36437
- Actinidia36769

Protein homeostasis > ubiquitin-proteasome system > ubiquitin-fold protein conjugation > Cullin-based ubiquitylation complexes > CUL3-BTB E3 ubiquitin ligase complexes > BTB/POZ substrate adaptor activities > substate adaptor (BPH1) (1):
Actinidia04318

Protein homeostasis > ubiquitin-proteasome system > ubiquitin-fold protein conjugation > Cullin-based ubiquitylation complexes > CUL3-BTB E3 ubiquitin ligase complexes > BTB/POZ substrate adaptor activities > substrate adaptor (BPM) (5):
Actinidia02918, Actinidia12895, Actinidia16539, Actinidia24874, Actinidia33959

Protein homeostasis > ubiquitin-proteasome system > ubiquitin-fold protein conjugation > Cullin-based ubiquitylation complexes > CUL3-BTB E3 ubiquitin ligase complexes > BTB/POZ substrate adaptor activities > substrate adaptor (AHT) (11):
- Actinidia02622
- Actinidia21327
- Actinidia33635
- Actinidia10578
- Actinidia33356
- Actinidia29493
- Actinidia28678
- Actinidia33886
- Actinidia29742
- Actinidia03427
- Actinidia04780

Protein homeostasis > ubiquitin-proteasome system > ubiquitin-fold protein conjugation > Cullin-based ubiquitylation complexes > CUL3-BTB E3 ubiquitin ligase complexes > BTB/POZ substrate adaptor activities > substrate adaptor (NPY) (6):
- Actinidia00381
- Actinidia10523
- Actinidia14129
- Actinidia23104
- Actinidia32831
- Actinidia34367

Protein homeostasis > ubiquitin-proteasome system > ubiquitin-fold protein conjugation > Cullin-based ubiquitylation complexes > CUL3-BTB E3 ubiquitin ligase complexes > BTB/POZ substrate adaptor activities > substrate adaptor (NCL/NCH) (2):
- Actinidia16439
- Actinidia32825

Identifier: 19.2.2.8.2.2
Parent bin: Protein homeostasis > ubiquitin-proteasome system > ubiquitin-fold protein conjugation > Cullin-based ubiquitylation complexes > CUL3-BTB E3 ubiquitin ligase complexes
Child terms with annotated genes: Protein homeostasis > ubiquitin-proteasome system > ubiquitin-fold protein conjugation > Cullin-based ubiquitylation complexes > CUL3-BTB E3 ubiquitin ligase complexes > BTB/POZ substrate adaptor activities > substate adaptor (NPH3) (2); Protein homeostasis > ubiquitin-proteasome system > ubiquitin-fold protein conjugation > Cullin-based ubiquitylation complexes > CUL3-BTB E3 ubiquitin ligase complexes > BTB/POZ substrate adaptor activities > substrate adaptor (DOT3) (3); Protein homeostasis > ubiquitin-proteasome system > ubiquitin-fold protein conjugation > Cullin-based ubiquitylation complexes > CUL3-BTB E3 ubiquitin ligase complexes > BTB/POZ substrate adaptor activities > substrate adaptor (SETH6) (1); Protein homeostasis > ubiquitin-proteasome system > ubiquitin-fold protein conjugation > Cullin-based ubiquitylation complexes > CUL3-BTB E3 ubiquitin ligase complexes > BTB/POZ substrate adaptor activities > substate adaptor (LRB) (5); Protein homeostasis > ubiquitin-proteasome system > ubiquitin-fold protein conjugation > Cullin-based ubiquitylation complexes > CUL3-BTB E3 ubiquitin ligase complexes > BTB/POZ substrate adaptor activities > substate adaptor (FBL) (1); Protein homeostasis > ubiquitin-proteasome system > ubiquitin-fold protein conjugation > Cullin-based ubiquitylation complexes > CUL3-BTB E3 ubiquitin ligase complexes > BTB/POZ substrate adaptor activities > substate adaptor (BT) (5); Protein homeostasis > ubiquitin-proteasome system > ubiquitin-fold protein conjugation > Cullin-based ubiquitylation complexes > CUL3-BTB E3 ubiquitin ligase complexes > BTB/POZ substrate adaptor activities > substate adaptor (BPH1) (1); Protein homeostasis > ubiquitin-proteasome system > ubiquitin-fold protein conjugation > Cullin-based ubiquitylation complexes > CUL3-BTB E3 ubiquitin ligase complexes > BTB/POZ substrate adaptor activities > substrate adaptor (BPM) (5); Protein homeostasis > ubiquitin-proteasome system > ubiquitin-fold protein conjugation > Cullin-based ubiquitylation complexes > CUL3-BTB E3 ubiquitin ligase complexes > BTB/POZ substrate adaptor activities > substrate adaptor (AHT) (11); Protein homeostasis > ubiquitin-proteasome system > ubiquitin-fold protein conjugation > Cullin-based ubiquitylation complexes > CUL3-BTB E3 ubiquitin ligase complexes > BTB/POZ substrate adaptor activities > substrate adaptor (NPY) (6); Protein homeostasis > ubiquitin-proteasome system > ubiquitin-fold protein conjugation > Cullin-based ubiquitylation complexes > CUL3-BTB E3 ubiquitin ligase complexes > BTB/POZ substrate adaptor activities > substrate adaptor (NCL/NCH) (2)
